MapMan bin: Nutrient uptake > sulfur assimilation > sulfate assimilation
Species: Glycine max
Database: MapMan bin assignment (MapMan store resource 533)
Identifier: 25.2.1
Parent bin: Nutrient uptake > sulfur assimilation
Child terms with annotated genes: Nutrient uptake > sulfur assimilation > sulfate assimilation > ATP sulfurylase (APS) (4); Nutrient uptake > sulfur assimilation > sulfate assimilation > adenosine phosphosulfate kinase (APK) (6); Nutrient uptake > sulfur assimilation > sulfate assimilation > (phospho)adenosine phosphosulfate reductase (APR) (3); Nutrient uptake > sulfur assimilation > sulfate assimilation > Fd-dependent sulfite reductase (SIR) (2)

Nutrient uptake > sulfur assimilation > sulfate assimilation > ATP sulfurylase (APS) (4):
LOC547634, glyma.19g037600, LOC100805275, LOC100817530

Nutrient uptake > sulfur assimilation > sulfate assimilation > adenosine phosphosulfate kinase (APK) (6):
- LOC100500116 (adenyl sulfate kinase 1-like protein)
- LOC100777457 (adenylyl-sulfate kinase, chloroplastic)
- LOC100786331 (adenylyl-sulfate kinase, chloroplastic-like)
- LOC100793200 (adenylyl-sulfate kinase 3)
- LOC100794000 (adenylyl-sulfate kinase 3)
- LOC100809609 (adenylyl-sulfate kinase, chloroplastic)

Nutrient uptake > sulfur assimilation > sulfate assimilation > (phospho)adenosine phosphosulfate reductase (APR) (3):
LOC100799978, LOC100819536, LOC547630

Nutrient uptake > sulfur assimilation > sulfate assimilation > Fd-dependent sulfite reductase (SIR) (2):
- SIR (sulfite reductase [ferredoxin], chloroplastic)
- LOC100790764 (sulfite reductase [ferredoxin], chloroplastic)
